L-homocysteine biosynthesis in Nocardioides albertanoniae

Class: Amino-acid biosynthesis. Proteins placed by automatic annotation (unreviewed entries).

Sub-pathway: L-homocysteine from S-adenosyl-L-homocysteine
Step 1 of 1: adenosylhomocysteinase (EC 3.13.2.1). Genes: ahcY (FB381_1177, A0A543A3Z4)
  S-adenosyl-L-homocysteine + H2O = L-homocysteine + adenosine [RHEA:21708]
